# Potri.001G396300 targets

Organism: Populus trichocarpa
Source: PlantRegMap
Method: promoter scan with the factor's binding motif, no further support

Genes with the motif in their promoter (491):
Potri.001G012900, Potri.001G027200, Potri.001G029700, Potri.001G044600, Potri.001G054900, Potri.001G071700, Potri.001G078700, Potri.001G090900, Potri.001G099500, Potri.001G124100, Potri.001G126500, Potri.001G132500, Potri.001G136100, Potri.001G137800, Potri.001G138400, Potri.001G146000, Potri.001G154100, Potri.001G156000, Potri.001G158700, Potri.001G181000, Potri.001G181800, Potri.001G185200, Potri.001G205300, Potri.001G208000, Potri.001G211400,
Potri.001G222700, Potri.001G223300, Potri.001G223400, Potri.001G226500, Potri.001G227200, Potri.001G231300, Potri.001G231700, Potri.001G232300, Potri.001G257600, Potri.001G258200, Potri.001G268900, Potri.001G270700, Potri.001G272400, Potri.001G277100, Potri.001G280800, Potri.001G284800, Potri.001G285700, Potri.001G300900, Potri.001G303600, Potri.001G304200, Potri.001G305100, Potri.001G307500, Potri.001G308000, Potri.001G314300, Potri.001G317400,
Potri.001G322300, Potri.001G324500, Potri.001G335700, Potri.001G335800, Potri.001G338100, Potri.001G367500, Potri.001G368000, Potri.001G372400, Potri.001G375600, Potri.001G381200, Potri.001G383100, Potri.001G394000, Potri.001G411800, Potri.001G419000, Potri.001G430700, Potri.001G431500, Potri.001G436100, Potri.001G442800, Potri.001G457700, Potri.001G461700, Potri.001G461900, Potri.001G462900, Potri.001G463300, Potri.001G464800, Potri.001G465100,
Potri.001G466800, Potri.001G470400, Potri.002G017000, Potri.002G030500, Potri.002G034600, Potri.002G036300, Potri.002G039500, Potri.002G042400, Potri.002G083600, Potri.002G098600, Potri.002G108900, Potri.002G109800, Potri.002G131700, Potri.002G146600, Potri.002G150000, Potri.002G158600, Potri.002G160100, Potri.002G166400, Potri.002G170300, Potri.002G175100, Potri.002G177500, Potri.002G181900, Potri.002G187400, Potri.002G190400, Potri.002G240500,
Potri.002G241700, Potri.002G246600, Potri.002G250700, Potri.003G027000, Potri.003G044700, Potri.003G044900, Potri.003G050700, Potri.003G059600, Potri.003G061600, Potri.003G062100, Potri.003G072500, Potri.003G074200, Potri.003G074300, Potri.003G078800, Potri.003G080200, Potri.003G084000, Potri.003G106900, Potri.003G109200, Potri.003G153200, Potri.003G159400, Potri.003G165800, Potri.003G169100, Potri.003G173300, Potri.003G179000, Potri.003G181600,
Potri.003G182500, Potri.003G190200, Potri.003G213100, Potri.003G223100, Potri.004G000100, Potri.004G000400, Potri.004G012700, Potri.004G021500, Potri.004G025000, Potri.004G034400, Potri.004G040800, Potri.004G045500, Potri.004G049900, Potri.004G072300, Potri.004G084400, Potri.004G090000, Potri.004G092600, Potri.004G098200, Potri.004G100100, Potri.004G103300, Potri.004G106800, Potri.004G112500, Potri.004G116900, Potri.004G130800, Potri.004G136800,
Potri.004G151500, Potri.004G152000, Potri.004G158600, Potri.004G166800, Potri.004G167600, Potri.004G174800, Potri.004G179700, Potri.004G194000, Potri.004G198000, Potri.004G198500, Potri.004G200200, Potri.004G211900, Potri.004G220400, Potri.004G220700, Potri.004G221000, Potri.004G221200, Potri.004G224100, Potri.005G002100, Potri.005G010800, Potri.005G015800, Potri.005G019300, Potri.005G027800, Potri.005G048400, Potri.005G058300, Potri.005G070200,
Potri.005G071800, Potri.005G076100, Potri.005G087200, Potri.005G094400, Potri.005G107900, Potri.005G115200, Potri.005G126100, Potri.005G131500, Potri.005G143400, Potri.005G143500, Potri.005G143600, Potri.005G144100, Potri.005G144200, Potri.005G146700, Potri.005G147100, Potri.005G151800, Potri.005G167600, Potri.005G170200, Potri.005G184100, Potri.005G187100, Potri.005G188200, Potri.005G205300, Potri.005G218500, Potri.005G238300, Potri.005G244500,
Potri.005G245000, Potri.005G250700, Potri.005G257400, Potri.005G258400, Potri.006G011000, Potri.006G015000, Potri.006G029300, Potri.006G044200, Potri.006G051500, Potri.006G053800, Potri.006G063300, Potri.006G089800, Potri.006G090800, Potri.006G091600, Potri.006G095900, Potri.006G105800, Potri.006G123600, Potri.006G196400, Potri.006G207800, Potri.006G229000, Potri.006G230700, Potri.006G232600, Potri.006G236800, Potri.006G253000, Potri.006G257300,
Potri.006G260000, Potri.006G260500, Potri.006G274300, Potri.007G012200, Potri.007G012300, Potri.007G015600, Potri.007G020900, Potri.007G024800, Potri.007G027200, Potri.007G047100, Potri.007G073900, Potri.007G097900, Potri.007G098100, Potri.007G113200, Potri.007G113400, Potri.007G142600, Potri.008G006200, Potri.008G010700, Potri.008G013400, Potri.008G043100, Potri.008G049200, Potri.008G055400, Potri.008G074800, Potri.008G078400, Potri.008G083400,
Potri.008G086000, Potri.008G092500, Potri.008G096600, Potri.008G100700, Potri.008G103900, Potri.008G107200, Potri.008G129100, Potri.008G141000, Potri.008G183600, Potri.008G197100, Potri.008G209700, Potri.008G215400, Potri.009G005200, Potri.009G017100, Potri.009G021400, Potri.009G055100, Potri.009G070300, Potri.009G079700, Potri.009G083600, Potri.009G098100, Potri.009G099500, Potri.009G104000, Potri.009G123600, Potri.009G134100, Potri.009G137400,
Potri.009G137900, Potri.009G138200, Potri.009G142000, Potri.009G154900, Potri.009G160200, Potri.010G012900, Potri.010G059700, Potri.010G059900, Potri.010G060200, Potri.010G081500, Potri.010G090900, Potri.010G093400, Potri.010G094500, Potri.010G116700, Potri.010G116800, Potri.010G119000, Potri.010G122300, Potri.010G126900, Potri.010G128100, Potri.010G159700, Potri.010G172900, Potri.010G190100, Potri.010G190900, Potri.010G206600, Potri.010G210000,
Potri.010G214500, Potri.010G236400, Potri.011G000700, Potri.011G059500, Potri.011G065600, Potri.011G076900, Potri.011G078100, Potri.011G089000, Potri.011G091700, Potri.011G102800, Potri.011G110900, Potri.011G121800, Potri.011G129400, Potri.011G135200, Potri.011G143800, Potri.011G157900, Potri.011G162700, Potri.011G162800, Potri.011G165800, Potri.011G168900, Potri.012G019300, Potri.012G029100, Potri.012G032600, Potri.012G066600, Potri.012G067100,
Potri.012G074500, Potri.012G078900, Potri.012G083700, Potri.012G088400, Potri.012G091900, Potri.012G096000, Potri.012G097300, Potri.012G101200, Potri.012G105200, Potri.012G105500, Potri.012G121800, Potri.012G136100, Potri.012G140800, Potri.013G021800, Potri.013G021900, Potri.013G023500, Potri.013G023700, Potri.013G039500, Potri.013G041700, Potri.013G045300, Potri.013G045600, Potri.013G047200, Potri.013G056400, Potri.013G062000, Potri.013G065100,
Potri.013G078400, Potri.013G083500, Potri.013G095900, Potri.013G117000, Potri.013G118900, Potri.013G124900, Potri.014G009800, Potri.014G016400, Potri.014G016900, Potri.014G020800, Potri.014G047800, Potri.014G056700, Potri.014G060200, Potri.014G063000, Potri.014G067900, Potri.014G070200, Potri.014G076400, Potri.014G088900, Potri.014G098000, Potri.014G108900, Potri.014G126000, Potri.014G132300, Potri.014G135900, Potri.014G138100, Potri.014G147000,
Potri.014G147600, Potri.014G149800, Potri.014G160000, Potri.014G175100, Potri.015G002900, Potri.015G047700, Potri.015G050000, Potri.015G053600, Potri.015G053900, Potri.015G058200, Potri.015G060000, Potri.015G060900, Potri.015G066400, Potri.015G069000, Potri.015G069600, Potri.015G076400, Potri.015G092400, Potri.015G104700, Potri.015G113500, Potri.016G008200, Potri.016G012800, Potri.016G015400, Potri.016G016500, Potri.016G025800, Potri.016G027100,
Potri.016G032600, Potri.016G036800, Potri.016G043400, Potri.016G045400, Potri.016G055800, Potri.016G058200, Potri.016G067700, Potri.016G074400, Potri.016G077000, Potri.016G100500, Potri.016G102300, Potri.016G102500, Potri.016G102700, Potri.016G102900, Potri.016G114100, Potri.016G119100, Potri.016G137600, Potri.016G139200, Potri.017G018100, Potri.017G025800, Potri.017G043500, Potri.017G050000, Potri.017G057500, Potri.017G057900, Potri.017G058400,
Potri.017G062400, Potri.017G082000, Potri.017G082300, Potri.017G093100, Potri.017G133200, Potri.017G135600, Potri.017G140100, Potri.017G140400, Potri.018G006300, Potri.018G022400, Potri.018G042400, Potri.018G043300, Potri.018G057800, Potri.018G075200, Potri.018G088000, Potri.018G090600, Potri.018G106700, Potri.018G117200, Potri.018G118100, Potri.018G142800, Potri.019G000200, Potri.019G005300, Potri.019G011000, Potri.019G012700, Potri.019G032600,
Potri.019G035900, Potri.019G038200, Potri.019G053300, Potri.019G064200, Potri.019G064600, Potri.019G070700, Potri.019G077100, Potri.019G080400, Potri.019G081300, Potri.019G099200, Potri.019G099800, Potri.019G100300, Potri.019G121000, Potri.019G121800, Potri.019G127700, Potri.019G130500, Potri.019G130600, Potri.T013100, Potri.T042600, Potri.T044300, Potri.T046400, Potri.T046500, Potri.T049900, Potri.T054800, Potri.T055600,
Potri.T058500, Potri.T070000, Potri.T070100, Potri.T075300, Potri.T085300, Potri.T093100, Potri.T109100, Potri.T123200, Potri.T126700, Potri.T135900, Potri.T137100, Potri.T137600, Potri.T157100, Potri.T175300, Potri.T178900, Potri.T181600
